Pathway: IgSF CAM signaling - Poeciliopsis prolifica (blackstripe livebearer)
KEGG pathway pprl04517
Organism: Poeciliopsis prolifica (blackstripe livebearer) (Eukaryotes > Animals > Fishes > other Teleostei)
Derived from the reference map by orthology, which does not show that the pathway is active here.

Interactions and regulation (reference wiring, genes placed by orthology)
nrcama/129366125 [NRCAM] binds nrcama/129366125 [NRCAM].
nrcama/129366125 [NRCAM] activates the complex of nrp2a/129374383 [NRP2] + 129357049 [PLXNA]/129371592 [PLXNA]/129372745 [PLXNA], ank2b/129359710 [ANK3]/129368050 [ANK3], ezrb/ezra and kcnq3/129371854 [KCNQ2]/129351699 [KCNQ3].
ank2b/129359710 [ANK3]/129368050 [ANK3] binds sptbn4a group (sptbn4a, sptbn2, 129354223 [SPTBN1_4_5], 129358717 [SPTBN1_4_5]).
ezrb/ezra binds actb2/actb1/129365913 [ACTB_G1].
f11r.1 binds f11r.1.
f11r.1 activates afdna/129365299 [AF6], rapgef6/129360475 [RAPGEF2], the complex of pard3ab/129364582 [PARD3] + pard6a/pard6b/pard6gb + prkci and tjp1b group (tjp1b, tjp1a, 129366443 [TJP2], 129379623 [TJP2]).
rapgef6/129360475 [RAPGEF2] activates 129352835 [RAP1B].
afdna/129365299 [AF6] activates 129352835 [RAP1B].
nfasca/nfascb binds nrcama/129366125 [NRCAM].
cntn1a/cntn1b/cntn2 binds nrcama/129366125 [NRCAM].
gldn binds nrcama/129366125 [NRCAM].
ntn1b/ntn2/ntn5 binds 129354284 [DCC].
129354284 [DCC] activates ptk2aa/129367622 [PTK2], nck1b, pak1 and plcg1/plcg2/129371997 [PLCG1].
ptk2aa/129367622 [PTK2] activates fynb group (fynb, src, 129365599 [FYN], 129372681 [SRC]).
fynb group activates rhoab group (rhoab, 129356262 [RHOA], 129371678 [RHOA], 129372357 [RHOA], 129372361 [RHOA]).
plcg1/plcg2/129371997 [PLCG1] activates D-myo-Inositol 1,4,5-trisphosphate.
pak1 activates cdc42 group (cdc42, cdc42l, 129370275 [CDC42], 129375835 [CDC42]) and 129352237 [RAC1] group (129352237 [RAC1], 129352260 [RAC1], 129352261 [RAC1], 129363316 [RAC1]).
nck1b activates cdc42 group and 129352237 [RAC1] group.
ntn1b/ntn2/ntn5 binds the complex of unc5db group (unc5db, unc5b, unc5a, unc5cb, 129372028 [UNC5], 129374258 [UNC5]) + 129354284 [DCC].
The complex of unc5db group + 129354284 [DCC] activates ptpn11b/ptpn11a.
src/129372681 [SRC] activates the complex of unc5db group + 129354284 [DCC] by phosphorylation.
ptk2aa/129367622 [PTK2] activates the complex of unc5db group + 129354284 [DCC] by phosphorylation.
itga5 group (itga5, itgb3b, itgb3a, 129358144 [ITGA5]) binds f11r.1.
zmp:0000001082/itgb2 binds f11r.1.
jam2b group (jam2b, jam2a, jam3a, jam3b, 129353793 [JAM2], 129354736 [JAM2]) binds jam2a group (jam2b, jam2a, 129353793 [JAM2], 129354736 [JAM2]).
jam2a group activates the complex of pard3ab/129364582 [PARD3] + pard6a/pard6b/pard6gb + prkci and tjp1b group.
itga4/itgb1a binds jam2a group.
jam2b group binds jam3a/jam3b.
jam3a/jam3b activates the complex of pard3ab/129364582 [PARD3] + pard6a/pard6b/pard6gb + prkci and tjp1b group.
cxadr/vsig8b/129366665 [CXADR] binds jam3a/jam3b.
itgb2 group (itgb2, 129377665 [ITGAM], 129377666 [ITGAM], 129377673 [ITGAM]) binds jam3a/jam3b.
l1cama/129377018 [L1CAM] binds l1cama/129377018 [L1CAM].
l1cama/129377018 [L1CAM] activates kdr, fgfr1a/fgfr1b, the complex of nrp1a/129353107 [NRP1] + 129357049 [PLXNA]/129371592 [PLXNA]/129372745 [PLXNA], ank2b/129359710 [ANK3]/129368050 [ANK3], ezrb/ezra and map2/129378649 [MAP2].
map2/129378649 [MAP2] binds tuba8l3 group (tuba8l3, tuba5, tubb4bl, tubb5, 129354296 [TUBA], 129359227 [TUBA], 129361293 [TUBA], 129361294 [TUBA], 129371932 [TUBA], 129374319 [TUBA], 129376985 [TUBA], 129376986 [TUBA], 129376994 [TUBA], 129377040 [TUBA], 129377132 [TUBA], 129378707 [TUBA], 129351571 [TUBB], 129353888 [TUBB], 129354769 [TUBB], 129358749 [TUBB], 129358994 [TUBB], 129362158 [TUBB], 129366901 [TUBB], 129372058 [TUBB], 129375868 [TUBB], 129377279 [TUBB]).
cntn1a/cntn1b/cntn2 binds l1cama/129377018 [L1CAM].
gldn binds nfasca/nfascb.
nfasca/nfascb activates ank2b/129359710 [ANK3]/129368050 [ANK3], ezrb/ezra and scn8ab/scn8aa.
129360181 [SLIT1] binds robo1 group (robo1, robo2, 129368610 [ROBO1], 129365962 [ROBO2], 129368626 [ROBO2]).
robo1 group activates srgap2 group (srgap2, srgap3, srgap1a, arhgap4b, 129352285 [SRGAP]) and abl1.
robo1 group inhibits akt2/akt3a/akt1.
abl1 inhibits ctnnb1/129378544 [CTNNB1] by phosphorylation.
ctnnb1/129378544 [CTNNB1] binds cdh2/129379667 [CDH2].
srgap2 group inhibits cdc42 group and rhoab group.
akt2/akt3a/akt1 inhibits gsk3ba by phosphorylation.
gsk3ba inhibits ctnnb1/129378544 [CTNNB1] by phosphorylation.
robo3 activates robo1 group.
itgb2 binds jam3a/jam3b.
itga5 group binds jam3a/jam3b.
igsf5b/igsf5a binds igsf5b/igsf5a.
igsf5b/igsf5a activates magi1b/129370231 [AIP3].
jam3a/jam3b binds cxadr/vsig8b/129366665 [CXADR].
cxadr/vsig8b/129366665 [CXADR] activates tjp1b/tjp1a, 129373211 [MPDZ], magi1b/129370231 [AIP3] and rapgef6.
magi1b/129370231 [AIP3] activates 129352835 [RAP1B].
rapgef6 activates 129352835 [RAP1B].
cxadr/vsig8b/129366665 [CXADR] binds cxadr/vsig8b/129366665 [CXADR].
nrcama/129366125 [NRCAM] binds nfasca/nfascb.
The complex of cntnap1 + cntn1a/cntn1b binds nfasca/nfascb.
robo2/129365962 [ROBO2]/129368626 [ROBO2] inhibits nck1b.
robo2/129365962 [ROBO2]/129368626 [ROBO2] activates srgap2 group.
srgap2 group inhibits the complex of myh11a group (myh11a, 129363375 [MYH9s], 129363431 [MYH9s], 129373749 [MYH9s]) + myl12.2 group (myl12.2, myl12.1, myl9b, myl6, zgc:153867).
nck1b activates the complex of wasla/waslb/si:dkey-197j19.6 + pak4 group (pak4, pak1, pak2b, pak5, 129353688 [PAK6], 129365122 [PAK6], 129365387 [PAK2], 129368424 [PAK3]).
The complex of wasla/waslb/si:dkey-197j19.6 + pak4 group activates actb2/actb1/129365913 [ACTB_G1].
nphs1 activates nck1b.
esamb/esama binds esamb/esama.
esamb/esama activates magi1b/129370231 [AIP3].
clmpb binds clmpb.
clmpb activates tjp1b/tjp1a.
cntn1a/cntn1b binds cntn1a/cntn1b.
cntn1a/cntn1b activates epb41l2 group (epb41l2, 129353494 [EPB41L1_2_3], si:dkey-178k16.1, 129378058 [EPB41L1_2_3]) and fynb/129365599 [FYN].
epb41l2 group binds sptbn2.
nfasca/nfascb binds cntn1a/cntn1b.
l1cama/129377018 [L1CAM] binds cntn1a/cntn1b.
nrcama/129366125 [NRCAM] binds cntn1a/cntn1b.
ptprz1a/ptprz1b binds cntn1a/cntn1b.
cntn2 binds cntn2.
cntn2 activates epb41l2 group, kcna1b group (kcna1b, kcna2b, kcna4, 129360429 [KCNA1], 129372834 [KCNA2], 129352879 [KCNA6], 129360436 [KCNA6]) and lyn.
cntnap1 activates cntn1a/cntn1b.
The complex of robo1/129368610 [ROBO1] + robo4 activates unc5db group, cdc42 group, pxna/129373018 [PXN] and git1.
unc5db group inhibits kdr.
git1 inhibits arf6b/arf6a.
arf6b/arf6a activates 129352237 [RAC1] group.
pxna/129373018 [PXN] inhibits arf6b/arf6a.
cdc42 group activates baiap2a/129367884 [BAIAP2]/zgc:158689.
baiap2a/129367884 [BAIAP2]/zgc:158689 indirectly activates actb2/actb1/129365913 [ACTB_G1].
ptprsa group (ptprsa, 129373213 [PTPRD], 129378006 [PTPRF], 129361637 [PTPRS]) binds ptprsa group.
ptprsa group activates ppfia2 group (ppfia2, ppfia1, ppfia4, ppfia3, 129377643 [PPFIA]), the complex of caskin1/129377483 [CASKIN] + caska/129379072 [CASK] and triob/129376321 [TRIO].
ppfia2 group activates 129375531 [ERC1], rims1b/129359553 [RIMS1], git1 and grip1 group (grip1, 129354642 [GRIP], 129370290 [GRIP], 129372866 [GRIP]).
triob/129376321 [TRIO] activates rhoab group and 129352237 [RAC1] group.
lrfn5b/lrfn5a binds ptprsa group.
lrrc4ba/lrrc4bb binds ptprsa group.
lrrc4ca/129364318 [LRRC4C] binds 129378006 [PTPRF].
ncam3 group (ncam3, ncam1b, ncam1a, 129353813 [NCAM], 129357617 [NCAM]) binds cntn2.
l1cama/129377018 [L1CAM] binds cntn2.
nrcama/129366125 [NRCAM] binds cntn2.
appb/appa binds cntn2.
ptprz1a/ptprz1b binds cntn2.
cntnap2b/cntnap2a activates cntn2.
nphs1 binds nphs1 and kirrel3b group (kirrel3b, kirrel2, kirrel1a, 129377983 [KIRREL]).
kirrel3b group activates cd2ap, tjp1b/tjp1a, nck1b, the complex of pard3ab/129364582 [PARD3] + pard6a/pard6b/pard6gb + prkci and caska/129379072 [CASK].
nck1b indirectly activates wasla/waslb/si:dkey-197j19.6.
wasla/waslb/si:dkey-197j19.6 indirectly activates arpc5b group (arpc5b, arpc4l, arpc4, arpc3, arpc1a, arpc2, 129362344 [ARPC5], zgc:86896, 129376873 [ARPC1A_B], 129374595 [ACTR3], 129378694 [ACTR3], 129359640 [ACTR2], zgc:101810).
arpc5b group activates actb2/actb1/129365913 [ACTB_G1].
tjp1b/tjp1a indirectly activates magi1b/129370231 [AIP3].
magi1b/129370231 [AIP3] activates actb2/actb1/129365913 [ACTB_G1].
cd2ap indirectly activates nphs2.
nphs2 activates trpc6b/trpc6a and actb2/actb1/129365913 [ACTB_G1].
nphs1 activates cd2ap, tjp1b/tjp1a and the complex of pard3ab/129364582 [PARD3] + pard6a/pard6b/pard6gb + prkci.
kirrel3b group binds nphs1 and kirrel3b group.
ntrk3b/129366167 [NTRK3] binds ptprsa/129361637 [PTPRS].
ptprsa/129361637 [PTPRS] activates ctnnb1/129378544 [CTNNB1] by dephosphorylation.
ctnnb1/129378544 [CTNNB1] binds 129354601 [CDH1] group (129354601 [CDH1], 129354612 [CDH1], 129356873 [CDH1], 129356875 [CDH1], si:dkey-30c15.12, 129374102 [CDH1]).
slitrk5b group (slitrk5b, slitrk5, slitrk6, slitrk2, 129379005 [SLITRK1]) binds ptprsa/129361637 [PTPRS].
il1rapl1a/il1rapl2/129379073 [IL1RAPL] binds 129373213 [PTPRD].
129373213 [PTPRD] activates mtss1la group (mtss1la, mtss2b, 129367427 [MTSS1], 129375784 [MTSS1]).
129359369 [IL1RAP] binds 129373213 [PTPRD].
nlgn2a group (nlgn2a, nlgn3a, nlgn2b, nlgn4xa, nlgn1, 129356009 [NLGN], 129361266 [NLGN], 129368562 [NLGN]) binds 129373213 [PTPRD].
mpz binds mpz.
mpz activates pmp22b/129363111 [PMP22] and mbpb/mbpa/129367684 [MBP].
129356262 [RHOA] group (rhoab, 129356262 [RHOA], 129371678 [RHOA], 129372357 [RHOA], 129372361 [RHOA], 129352237 [RAC1], 129352260 [RAC1], 129352261 [RAC1], 129363316 [RAC1]) indirectly activates ptk2aa/129367622 [PTK2], bcar1, pxna/129373018 [PXN] and mylk4a group (mylk4a, mylk4b, mylk5, mylka, 129368157 [MYLK]).
129356262 [RHOA] group activates ezrb group (ezrb, ezra, 129362680 [MSN], 129368642 [MSN], 129361310 [RDX]) and actn1/129358778 [ACTN1_4].
actn1/129358778 [ACTN1_4] binds actb2/actb1/129365913 [ACTB_G1].
ezrb group binds actb2/actb1/129365913 [ACTB_G1].
prkcab group (prkcab, prkcaa, prkcbb, prkcg, 129353719 [PRKCB]) indirectly activates mapk14b group (mapk14b, mapk12a, mapk13, mapk14a, mapk11, mapk12b, zgc:171775), mapk8a group (mapk8a, mapk9, mapk10, 129377482 [JNK]) and mapk3/mapk1.
slitrk3a group (slitrk3a, slitrk2, 129379005 [SLITRK1], 129365388 [SLITRK3]) binds 129373213 [PTPRD].
nectin3b group (nectin3b, nectin3a, nectin1b, nectin1a, nectin4b, nectin4a, 129361546 [NECTIN1]) binds nectin1b/nectin1a/129361546 [NECTIN1].
nectin1b/nectin1a/129361546 [NECTIN1] activates afdna/129365299 [AF6].
afdna/129365299 [AF6] activates lmo7a/129369668 [LMO7], ssx2ipa/si:ch211-286b5.4/129369932 [SSX2IP], actn1/129358778 [ACTN1_4], 129352664 [SORBS1], 129360050 [VCL]/129368132 [VCL] and cdc42 group.
ssx2ipa/si:ch211-286b5.4/129369932 [SSX2IP] activates actb2/actb1/129365913 [ACTB_G1].
lmo7a/129369668 [LMO7] activates actb2/actb1/129365913 [ACTB_G1].
actn1/129358778 [ACTN1_4] activates actb2/actb1/129365913 [ACTB_G1].
cdc42 group indirectly activates iqgap1.
129352835 [RAP1B] indirectly activates iqgap1.
129352664 [SORBS1] activates actb2/actb1/129365913 [ACTB_G1].
129360050 [VCL]/129368132 [VCL] activates actb2/actb1/129365913 [ACTB_G1].
nectin3b/nectin3a/129371063 [NECTIN2] binds 129371063 [NECTIN2].
129371063 [NECTIN2] activates afdna/129365299 [AF6].
blk group (fynb, blk, lck, 129365599 [FYN]) activates prkcq and inpp5d by phosphorylation.
inpp5d indirectly activates dok2.
dok2 indirectly activates 129372006 [RASA1].
cd226 binds 129371063 [NECTIN2].
nectin3a group (nectin3b, nectin3a, nectin1b, nectin1a, nectin4b, nectin4a, 129361546 [NECTIN1], 129371063 [NECTIN2]) binds nectin3b/nectin3a.
nectin3b/nectin3a activates afdna/129365299 [AF6].
nectin1b group (nectin1b, nectin1a, nectin4b, nectin4a, 129361546 [NECTIN1]) binds nectin4b/nectin4a.
nectin4b/nectin4a activates afdna/129365299 [AF6].
cadm4 group (cadm4, cadm1b, cadm1a, cadm2b, cadm2a, nectin1b, nectin1a, 129377991 [CADM3], 129361546 [NECTIN1]) binds 129377991 [CADM3].
129377991 [CADM3] activates caska/129379072 [CASK], mpp3a group (mpp3a, pals2a, pals2b, 129377713 [MPP3]) and epb41l2 group.
mpp3a group indirectly activates actb2/actb1/129365913 [ACTB_G1].
caska/129379072 [CASK] indirectly activates actb2/actb1/129365913 [ACTB_G1].
epb41l2 group indirectly activates actb2/actb1/129365913 [ACTB_G1].
cadm1b group (cadm1b, cadm1a, cadm2b, cadm2a, nectin3b, nectin3a, 129377991 [CADM3]) binds cadm1b/cadm1a.
cadm1b/cadm1a activates caska/129379072 [CASK], mpp3a group and epb41l2 group.
129353811 [CD84] group (129353811 [CD84], 129355580 [CD84], si:cabz01074946.1, 129357037 [CD84]) binds 129353811 [CD84] group.
129353811 [CD84] group activates 129378982 [SH2D1B], ptpn6/ptpn11b/ptpn11a, inpp5d and 129361425 [CSK]/129364298 [CSK].
129378982 [SH2D1B] activates fynb/129365599 [FYN].
fynb/129365599 [FYN] activates plcg1/plcg2/129371997 [PLCG1] by phosphorylation.
plcg1/plcg2/129371997 [PLCG1] indirectly activates Calcium cation.
plcg1/plcg2/129371997 [PLCG1] indirectly activates mapk3/mapk1.
129353999 [CRTAM] binds cadm1b/cadm1a.
129371063 [NECTIN2] binds cd226.
cd226 activates the complex of zmp:0000001082/itgb2 + fynb/129365599 [FYN] and grb2b.
grb2b activates lcp2a.
grb2b indirectly activates pik3r2 group (pik3r2, pik3r1, pik3cb, pik3cd, 129362038 [PIK3R1_2_3], 129365858 [PIK3R1_2_3], 129377123 [PIK3R1_2_3], 129379152 [PIK3R1_2_3], 129352377 [PIK3CA_B_D], 129356935 [PIK3CA_B_D], 129362051 [PIK3CA_B_D], 129378132 [PIK3CA_B_D]).
pik3r2 group indirectly activates akt2/akt3a/akt1.
akt2/akt3a/akt1 inhibits foxo1a/129368705 [FOXO1] by phosphorylation.
lcp2a indirectly activates 129376820 [VAV]/129378088 [VAV].
129376820 [VAV]/129378088 [VAV] indirectly activates plcg1/plcg2/129371997 [PLCG1].
grb2b activates inpp5d.
inpp5d indirectly inhibits map2k1/map2k2a, pik3r2 group and traf6.
pik3r2 group indirectly activates pdpk1b.
pdpk1b indirectly activates akt2/akt3a/akt1.

Genes
mylk4a (129361815): myosin light chain kinase 2, skeletal/cardiac muscle isoform X1 [K00907; EC 2.7.11.18]
129368157: myosin light chain kinase, smooth muscle-like [K00907; EC 2.7.11.18]
mylk4b (129372871): myosin light chain kinase 2, skeletal/cardiac muscle isoform X1 [K00907; EC 2.7.11.18]
mylk5 (129374000): myosin light chain kinase, smooth muscle [K00907; EC 2.7.11.18]
mylka (129374533): myosin light chain kinase, smooth muscle isoform X1 [K00907; EC 2.7.11.18]
129352377: phosphatidylinositol-4,5-bisphosphate 3-kinase catalytic subunit alpha/beta/delta [K00922; EC 2.7.1.153]
129356935: phosphatidylinositol-4,5-bisphosphate 3-kinase catalytic subunit alpha/beta/delta [K00922; EC 2.7.1.153]
pik3cb (129359132): phosphatidylinositol 4,5-bisphosphate 3-kinase catalytic subunit beta isoform [K00922; EC 2.7.1.153]
129362051: phosphatidylinositol-4,5-bisphosphate 3-kinase catalytic subunit alpha/beta/delta [K00922; EC 2.7.1.153]
pik3cd (129372285): phosphatidylinositol 4,5-bisphosphate 3-kinase catalytic subunit delta isoform isoform X1 [K00922; EC 2.7.1.153]
129378132: phosphatidylinositol-4,5-bisphosphate 3-kinase catalytic subunit alpha/beta/delta [K00922; EC 2.7.1.153]
plcg1 (129370252): 1-phosphatidylinositol 4,5-bisphosphate phosphodiesterase gamma-1 [K01116; EC 3.1.4.11]
129371997: 1-phosphatidylinositol 4,5-bisphosphate phosphodiesterase gamma-1-like [K01116; EC 3.1.4.11]
ctnnb1 (129367689): catenin beta 1 [K02105]
129378544: catenin beta 1 [K02105]
pik3r2 (129361695): phosphatidylinositol 3-kinase regulatory subunit beta [K02649]
129362038: phosphoinositide-3-kinase regulatory subunit alpha/beta/delta [K02649]
129365858: phosphoinositide-3-kinase regulatory subunit alpha/beta/delta [K02649]
pik3r1 (129374116): phosphatidylinositol 3-kinase regulatory subunit alpha isoform X1 [K02649]
129377123: phosphoinositide-3-kinase regulatory subunit alpha/beta/delta [K02649]
129379152: phosphoinositide-3-kinase regulatory subunit alpha/beta/delta [K02649]
prkcab (129363528): protein kinase C alpha type isoform X1 [K02677; EC 2.7.11.13]
prkcaa (129367238): protein kinase C, alpha, a isoform X1 [K02677; EC 2.7.11.13]
gsk3ba (129360974): glycogen synthase kinase-3 beta isoform X1 [K03083; EC 2.7.11.26]
inpp5d (129371095): phosphatidylinositol-3,4,5-trisphosphate 5-phosphatase 1 [K03084; EC 3.1.3.86]
traf6 (129364077): TNF receptor-associated factor 6 [K03175; EC 2.3.2.27]
129351354: LOW QUALITY PROTEIN: fibrinogen alpha chain-like [K03903]
129376568: fibrinogen alpha chain-like [K03903]
129351355: fibrinogen beta chain-like [K03904]
129376569: LOW QUALITY PROTEIN: fibrinogen beta chain-like [K03904]
fgg (129376963): fibrinogen gamma chain [K03905]
pard3ab (129353103): partitioning defective protein 3 [K04237]
129364582: partitioning defective protein 3 [K04237]
129372006: Ras GTPase-activating protein 1 [K04352]
fgfr1a (129373089): fibroblast growth factor receptor 1-A isoform X1 [K04362; EC 2.7.10.1]
fgfr1b (129379807): fibroblast growth factor receptor 1b isoform X1 [K04362; EC 2.7.10.1]
grb2b (129363417): growth factor receptor-bound protein 2 [K04364]
map2k1 (129363942): dual specificity mitogen-activated protein kinase kinase 1 [K04368; EC 2.7.12.2]
map2k2a (129376705): dual specificity mitogen-activated protein kinase kinase 2a [K04369; EC 2.7.12.2]
mapk3 (129363822): mitogen-activated protein kinase 3 [K04371; EC 2.7.11.24]
mapk1 (129365801): mitogen-activated protein kinase 1 [K04371; EC 2.7.11.24]
129352237: ras-related C3 botulinum toxin substrate 1-like isoform X1 [K04392]
129352260: ras-related C3 botulinum toxin substrate 1-like isoform X1 [K04392]
129352261: ras-related C3 botulinum toxin substrate 1-like [K04392]
129363316: ras-related C3 botulinum toxin substrate 1 [K04392]
cdc42 (129354504): cell division control protein 42 homolog isoform X1 [K04393]
129370275: cell division control protein 42 homolog isoform X1 [K04393]
cdc42l (129371417): cell division cycle 42, like [K04393]
129375835: cell division control protein 42 homolog [K04393]
pak1 (129359048): serine/threonine-protein kinase PAK 1 isoform X1 [K04409; EC 2.7.11.1]
129365387: serine/threonine-protein kinase PAK 2-like [K04410; EC 2.7.11.1]
pak2b (129377371): serine/threonine-protein kinase PAK 2b [K04410; EC 2.7.11.1]
mapk8a (129359549): mitogen-activated protein kinase 8 isoform X1 [K04440; EC 2.7.11.24]
mapk9 (129362518): mitogen-activated protein kinase 9 isoform X1 [K04440; EC 2.7.11.24]
mapk10 (129374084): mitogen-activated protein kinase 10 isoform X1 [K04440; EC 2.7.11.24]
129377482: mitogen-activated protein kinase 8 isoform X1 [K04440; EC 2.7.11.24]
mapk14b (129353404): mitogen-activated protein kinase 14B isoform X1 [K04441; EC 2.7.11.24]
mapk12a (129359121): mitogen-activated protein kinase 12 [K04441; EC 2.7.11.24]
mapk13 (129371666): mitogen-activated protein kinase 13 [K04441; EC 2.7.11.24]
zgc:171775 (129371778): STKc_p38 domain-containing protein [K04441; EC 2.7.11.24]
mapk14a (129372431): mitogen-activated protein kinase 14A [K04441; EC 2.7.11.24]
mapk11 (129376138): mitogen-activated protein kinase 11 isoform X1 [K04441; EC 2.7.11.24]
mapk12b (129376155): mitogen-activated protein kinase 12b [K04441; EC 2.7.11.24]
akt2 (129359095): RAC-beta serine/threonine-protein kinase [K04456; EC 2.7.11.1]
akt3a (129359791): RAC-gamma serine/threonine-protein kinase isoform X1 [K04456; EC 2.7.11.1]
akt1 (129365197): RAC-alpha serine/threonine-protein kinase [K04456; EC 2.7.11.1]
129356262: transforming protein RhoA [K04513]
rhoab (129371655): rho-related GTP-binding protein RhoA-B [K04513]
129371678: rho-related GTP-binding protein RhoA-C [K04513]
129372357: rho-related GTP-binding protein RhoA-D isoform X1 [K04513]
129372361: rho-related GTP-binding protein RhoA-B-like [K04513]
appb (129360937): amyloid beta (A4) precursor protein b isoform X1 [K04520]
appa (129379018): amyloid beta (A4) precursor protein a isoform X1 [K04520]
129359369: interleukin 1 receptor accessory protein [K04723]
scn8ab (129357599): voltage-gated sodium channel type VIII alpha [K04840]
scn8aa (129372514): voltage-gated sodium channel type VIII alpha [K04840]
kcna1b (129352878): potassium voltage-gated channel Shaker-related subfamily A member 1 [K04874]
129360429: potassium voltage-gated channel Shaker-related subfamily A member 1 [K04874]
kcna2b (129372340): potassium voltage-gated channel Shaker-related subfamily A member 2 [K04875]
129372834: potassium voltage-gated channel Shaker-related subfamily A member 2 [K04875]
kcna4 (129364392): potassium voltage-gated channel Shaker-related subfamily A member 4 [K04877]
129352879: shaker-related potassium channel tsha2-like [K04879]
129360436: shaker-related potassium channel tsha2-like [K04879]
129371854: potassium voltage-gated channel KQT-like subfamily member 2 [K04927]
129351699: potassium voltage-gated channel KQT-like subfamily member 3 [K04928]
kcnq3 (129352726): potassium voltage-gated channel KQT-like subfamily member 3 [K04928]
trpc6b (129359349): transient receptor potential cation channel subfamily C member 6 [K04969]
trpc6a (129368822): transient receptor potential cation channel subfamily C member 6 [K04969]
kdr (129375414): vascular endothelial growth factor receptor 2 isoform X1 [K05098; EC 2.7.10.1]
129366167: NT-3 growth factor receptor-like [K05101; EC 2.7.10.1]
ntrk3b (129369507): NT-3 growth factor receptor isoform X1 [K05101; EC 2.7.10.1]
il1rapl1a (129361139): interleukin 1 receptor accessory protein-like [K05170]
il1rapl2 (129362644): interleukin 1 receptor accessory protein-like [K05170]
129379073: interleukin 1 receptor accessory protein-like [K05170]
129358786: uncharacterized protein LOC129358786 [K05413]
baiap2a (129363682): BAI1-associated protein 2 [K05627]
129367884: BAI1-associated protein 2 [K05627]
zgc:158689 (129371099): BAI1-associated protein 2 [K05627]
magi1b (129355172): atrophin-1 interacting protein 3 (BAI1-associated protein 1) [K05631]
129370231: atrophin-1 interacting protein 3 (BAI1-associated protein 1) [K05631]
129354601: LOW QUALITY PROTEIN: cadherin-1-like [K05689]
129354612: LOW QUALITY PROTEIN: cadherin-1-like [K05689]
129356873: LOW QUALITY PROTEIN: B-cadherin-like [K05689]
129356875: LOW QUALITY PROTEIN: B-cadherin-like [K05689]
si:dkey-30c15.12 (129360640): B-cadherin [K05689]
129374102: cadherin-1-like [K05689]
actb2 (129363186): actin, cytoplasmic 2 isoform X1 [K05692]
129365913: actin, cytoplasmic 1-like [K05692]
actb1 (129376935): actin, cytoplasmic 1 isoform X1 [K05692]
129378006: receptor-type tyrosine-protein phosphatase F [K05695; EC 3.1.3.48]
ptpn6 (129371184): tyrosine-protein phosphatase non-receptor type 6 [K05697; EC 3.1.3.48]
129358778: alpha-actinin-4-like isoform X1 [K05699]
actn1 (129365100): alpha-actinin-1 isoform X1 [K05699]
129360050: LOW QUALITY PROTEIN: vinculin-like [K05700]
129368132: vinculin [K05700]
tjp1b (129359229): tight junction protein 1 [K05701]
tjp1a (129369379): tight junction protein 1 [K05701]
129365299: afadin [K05702]
afdna (129375306): afadin [K05702]
129365599: tyrosine-protein kinase fyna [K05703; EC 2.7.10.2]
fynb (129369217): tyrosine-protein kinase fynb isoform X1 [K05703; EC 2.7.10.2]
129372681: proto-oncogene tyrosine-protein kinase Src isoform X1 [K05704; EC 2.7.10.2]
src (129377072): proto-oncogene tyrosine-protein kinase Src isoform X1 [K05704; EC 2.7.10.2]
zmp:0000001082 (129367123): integrin alpha-D isoform X1 [K05718]
itgb1a (129364753): integrin beta-1a isoform X1 [K05719]
129367622: focal adhesion kinase 1-like isoform X1 [K05725; EC 2.7.10.2]
ptk2aa (129375129): protein tyrosine kinase 2aa isoform X1 [K05725; EC 2.7.10.2]
bcar1 (129361215): breast cancer anti-estrogen resistance 1 [K05726]
129361425: tyrosine-protein kinase CSK-like [K05728; EC 2.7.10.4]
129364298: tyrosine-protein kinase CSK isoform X1 [K05728; EC 2.7.10.4]
129376820: proto-oncogene vav-like isoform X1 [K05730]
129378088: guanine nucleotide exchange factor VAV3-like [K05730]
129368424: serine/threonine-protein kinase PAK 3 isoform X1 [K05733; EC 2.7.11.1]
pak4 (129359078): serine/threonine-protein kinase PAK 4 [K05734; EC 2.7.11.1]
129353688: LOW QUALITY PROTEIN: serine/threonine-protein kinase PAK 6-like [K05735; EC 2.7.11.1]
129365122: serine/threonine-protein kinase PAK 6 [K05735; EC 2.7.11.1]
pak5 (129369015): serine/threonine-protein kinase PAK 5 isoform X1 [K05736; EC 2.7.11.1]
git1 (129358714): G protein-coupled receptor kinase interactor 1 [K05737]
129362344: actin related protein 2/3 complex, subunit 5 [K05754]
arpc5b (129371832): actin related protein 2/3 complex, subunit 5 [K05754]
arpc4l (129354168): actin related protein 2/3 complex, subunit 4 [K05755]
arpc4 (129355819): actin related protein 2/3 complex, subunit 4 [K05755]
arpc3 (129366693): actin related protein 2/3 complex, subunit 3 [K05756]
zgc:86896 (129354933): actin related protein 2/3 complex, subunit 1A/1B [K05757]
129376873: actin related protein 2/3 complex, subunit 1A/1B [K05757]
arpc1a (129376875): actin related protein 2/3 complex, subunit 1A/1B [K05757]
arpc2 (129355470): actin related protein 2/3 complex, subunit 2 [K05758]
pxna (129358359): paxillin [K05760]
129373018: paxillin [K05760]
129361310: radixin [K05762]
129362680: moesin-like isoform X1 [K05763]
129368642: moesin-like isoform X1 [K05763]
lyn (129361758): tyrosine-protein kinase Lyn [K05854; EC 2.7.10.2]
blk (129351244): tyrosine-protein kinase Blk [K05856; EC 2.7.10.2]
lck (129365517): tyrosine-protein kinase Lck [K05856; EC 2.7.10.2]
plcg2 (129359838): 1-phosphatidylinositol 4,5-bisphosphate phosphodiesterase gamma-2 [K05859; EC 3.1.4.11]
prkci (129378108): protein kinase C iota type [K06069; EC 2.7.11.13]
nectin1b (129359244): nectin cell adhesion molecule 1b isoform X1 [K06081]
129361546: nectin-1-like isoform X1 [K06081]
nectin1a (129368824): nectin cell adhesion molecule 1a isoform X1 [K06081]
lmo7a (129361107): F-box protein 20 [K06084]
129369668: F-box protein 20 [K06084]
ssx2ipa (129362262): synovial sarcoma, X breakpoint 2 interacting protein [K06085]
si:ch211-286b5.4 (129367148): synovial sarcoma, X breakpoint 2 interacting protein [K06085]
129369932: synovial sarcoma, X breakpoint 2 interacting protein [K06085]
129352664: sorbin and SH3 domain containing protein 1 [K06086]
f11r.1 (129368708): F11 receptor, tandem duplicate 1 [K06089]
pard6a (129364428): partitioning defective protein 6 [K06093]
pard6b (129371763): partitioning defective protein 6 [K06093]
pard6gb (129375173): partitioning defective protein 6 [K06093]
129373211: multiple PDZ domain protein [K06095]
129366443: LOW QUALITY PROTEIN: tight junction protein ZO-2-like [K06098]
129379623: LOW QUALITY PROTEIN: tight junction protein ZO-2-like [K06098]
129379072: peripheral plasma membrane protein CASK-like isoform X1 [K06103; EC 2.7.11.1]
caska (129379131): peripheral plasma membrane protein CASK isoform X1 [K06103; EC 2.7.11.1]
129354223: LOW QUALITY PROTEIN: spectrin beta chain, non-erythrocytic 1-like [K06115]
129358717: spectrin beta chain, non-erythrocytic 4-like isoform X1 [K06115]
sptbn4a (129370497): spectrin beta chain, non-erythrocytic 4 [K06115]
pdpk1b (129377784): 3-phosphoinositide dependent protein kinase 1b [K06276; EC 2.7.11.1]
129362543: uncharacterized protein LOC129362543 [K06449]
129362605: T-cell surface antigen CD2-like [K06449]
129377665: LOW QUALITY PROTEIN: integrin alpha-D-like [K06461]
129377666: integrin alpha-M-like [K06461]
129377673: integrin alpha-X-like [K06461]
itgb2 (129353161): integrin beta-2 [K06464]
itga4 (129361463): LOW QUALITY PROTEIN: integrin alpha-4 [K06483]
129358144: integrin alpha-5-like [K06484]
itga5 (129376978): integrin alpha-5 [K06484]
129353813: LOW QUALITY PROTEIN: neural cell adhesion molecule 2-like [K06491]
129357617: LOW QUALITY PROTEIN: neural cell adhesion molecule 2-like [K06491]
ncam3 (129367403): neural cell adhesion molecule 1 [K06491]
ncam1b (129369782): neural cell adhesion molecule 1b isoform X1 [K06491]
ncam1a (129370756): neural cell adhesion molecule 1a isoform X1 [K06491]
itgb3b (129367959): integrin beta-3b [K06493]
itgb3a (129373840): integrin beta-3a [K06493]
129353811: lymphocyte function-associated antigen 3-like [K06511]
129355580: LOW QUALITY PROTEIN: SLAM family member 7-like [K06511]
si:cabz01074946.1 (129355628): uncharacterized protein si:cabz01074946.1 isoform X1 [K06511]
129357037: LOW QUALITY PROTEIN: SLAM family member 6-like [K06511]
129371063: nectin-2-like isoform X1 [K06531]
l1cama (129372410): neural cell adhesion molecule L1.2 isoform X1 [K06550]
129377018: LOW QUALITY PROTEIN: neural cell adhesion molecule L1.1-like [K06550]
cd226 (129364495): CD226 antigen isoform X1 [K06567]
nectin3b (129368877): nectin-3-like protein isoform X1 [K06592]
nectin3a (129369795): nectin-3-like protein isoform X1 [K06592]
nectin4b (129378082): poliovirus receptor-related 4 [K06593]
nectin4a (129378161): poliovirus receptor-related 4 [K06593]
abl1 (129366410): tyrosine-protein kinase ABL1 isoform X1 [K06619; EC 2.7.10.2]
129353107: neuropilin-1a-like [K06724]
nrp1a (129364606): neuropilin-1a isoform X1 [K06724]
129353793: LOW QUALITY PROTEIN: junctional adhesion molecule B-like [K06735]
129354736: LOW QUALITY PROTEIN: junctional adhesion molecule 2A-like [K06735]
jam2b (129361477): junctional adhesion molecule 2b [K06735]
jam2a (129379032): junctional adhesion molecule 2A [K06735]
cdh2 (129361827): cadherin-2 [K06736]
129379667: cadherin-2-like isoform X1 [K06736]
129368610: roundabout, axon guidance receptor 1 [K06753]
robo1 (129369825): roundabout, axon guidance receptor 1 [K06753]
129365962: uncharacterized protein LOC129365962 [K06754]
129368626: roundabout homolog 2-like isoform X1 [K06754]
robo2 (129369711): roundabout homolog 2 isoform X1 [K06754]
robo3 (129370713): roundabout, axon guidance receptor 3 [K06755]
129366125: neuronal cell adhesion molecule [K06756]
nrcama (129375575): neuronal cell adhesion molecule [K06756]
nfasca (129358313): neurofascin [K06757]
nfascb (129370360): neurofascin [K06757]
cntn1a (129361793): contactin 1 [K06759]
cntn1b (129375619): contactin 1 [K06759]
cntn2 (129358318): contactin 2 [K06760]
129354284: deleted in colorectal carcinoma [K06765]
mpz (129355686): myelin protein zero [K06770]
129373213: receptor-type tyrosine-protein phosphatase delta [K06777; EC 3.1.3.48]
129361637: receptor-type tyrosine-protein phosphatase S [K06778; EC 3.1.3.48]
ptprsa (129375550): receptor-type tyrosine-protein phosphatase S [K06778; EC 3.1.3.48]
129377991: cell adhesion molecule 3 [K06780]
cadm1b (129369787): cell adhesion molecule 1 [K06781]
cadm1a (129370758): cell adhesion molecule 1 [K06781]
cadm2b (129359261): cell adhesion molecule 2 [K06782]
cadm2a (129368515): cell adhesion molecule 2 [K06782]
cadm4 (129370862): cell adhesion molecule 4 [K06783]
robo4 (129370733): roundabout, axon guidance receptor 4 [K06784]
jam3a (129369952): junctional adhesion molecule 3 [K06785]
jam3b (129370525): junctional adhesion molecule 3 [K06785]
igsf5b (129359153): junctional adhesion molecule 4 [K06786]
igsf5a (129368457): junctional adhesion molecule 4 [K06786]
esamb (129369949): endothelial cell adhesion molecule [K06787]
esama (129370716): endothelial cell adhesion molecule [K06787]
129366665: coxsackievirus and adenovirus receptor [K06788]
cxadr (129368796): coxsackievirus and adenovirus receptor [K06788]
vsig8b (129373083): coxsackievirus and adenovirus receptor [K06788]
clmpb (129359296): adipocyte-specific adhesion molecule [K06789]
129374383: neuropilin 2 [K06819]
nrp2a (129379023): neuropilin 2 [K06819]
129357049: LOW QUALITY PROTEIN: plexin A3-like [K06820]
129371592: plexin-A1-like [K06820]
129372745: plexin-A2-like [K06820]
129360181: slit 1 [K06838]
ntn1b (129363389): netrin 1 [K06843]
ntn2 (129377683): netrin 1 [K06843]
ntn5 (129379508): netrin 1 [K06843]
foxo1a (129359011): forkhead box protein O1 [K07201]
129368705: forkhead box protein O1 [K07201]
ptpn11b (129354784): tyrosine-protein phosphatase non-receptor type 11 [K07293; EC 3.1.3.48]
ptpn11a (129379858): tyrosine-protein phosphatase non-receptor type 11 [K07293; EC 3.1.3.48]
lcp2a (129370469): lymphocyte cytosolic protein 2 [K07361]
nck1b (129364619): NCK adaptor protein 1 [K07365]
129354296: tubulin alpha-1B chain-like [K07374]
129359227: tubulin alpha chain-like isoform X1 [K07374]
tuba8l3 (129360882): LOW QUALITY PROTEIN: tubulin, alpha 8 like 3 [K07374]
129361293: tubulin alpha-1C chain-like [K07374]
129361294: tubulin alpha-1C chain-like [K07374]
tuba5 (129370166): tubulin alpha 5 [K07374]
129371932: tubulin alpha-1B chain-like [K07374]
129374319: tubulin alpha-1C chain-like [K07374]
129376985: tubulin alpha-1B chain-like [K07374]
129376986: tubulin alpha-1B chain [K07374]
129376994: tubulin alpha-1B chain-like [K07374]
129377040: tubulin alpha-1C chain-like isoform X1 [K07374]
129377132: tubulin alpha chain-like [K07374]
129378707: tubulin alpha chain-like [K07374]
129351571: tubulin beta-1 chain [K07375]
129353888: tubulin beta chain-like [K07375]
129354769: tubulin beta-4B chain-like [K07375]
129358749: tubulin beta chain-like [K07375]
129358994: tubulin beta-4B chain-like [K07375]
129362158: tubulin beta-2A chain-like [K07375]
tubb4bl (129363165): tubulin beta-4B chain [K07375]
129366901: tubulin beta-4B chain-like [K07375]
tubb5 (129371202): tubulin beta-5 chain [K07375]
129372058: tubulin beta-4B chain-like [K07375]
129375868: tubulin beta chain-like [K07375]
129377279: tubulin beta-1 chain-like [K07375]
nlgn2a (129355672): neuroligin [K07378]
129356009: neuroligin [K07378]
129361266: neuroligin [K07378]
nlgn3a (129362578): neuroligin [K07378]
129368562: neuroligin [K07378]
nlgn2b (129368714): neuroligin [K07378]
nlgn4xa (129378742): neuroligin [K07378]
nlgn1 (129379675): neuroligin [K07378]
cntnap1 (129352500): contactin associated protein 1 [K07379]
cntnap2b (129361824): contactin associated protein-like 2 [K07380]
cntnap2a (129364681): contactin associated protein-like 2 [K07380]
unc5db (129351614): netrin receptor unc-5 [K07521]
unc5b (129359733): netrin receptor unc-5 [K07521]
unc5a (129362856): netrin receptor unc-5 [K07521]
unc5cb (129366355): netrin receptor unc-5 [K07521]
129372028: netrin receptor unc-5 [K07521]
129374258: netrin receptor unc-5 [K07521]
129364318: netrin-G1 ligand [K07523]
lrrc4ca (129365863): netrin-G1 ligand [K07523]
129352285: SLIT-ROBO Rho GTPase activating protein [K07526]
srgap2 (129355112): SLIT-ROBO Rho GTPase activating protein [K07526]
srgap3 (129355684): SLIT-ROBO Rho GTPase activating protein [K07526]
srgap1a (129364771): SLIT-ROBO Rho GTPase activating protein [K07526]
arhgap4b (129371708): SLIT-ROBO Rho GTPase activating protein [K07526]
129352835: ras-related protein Rap-1b [K07836]
arf6b (129365568): ADP-ribosylation factor 6b [K07941]
arf6a (129369000): ADP-ribosylation factor 6a [K07941]
129378982: SH2 domain-containing protein 1B2-like [K07989]
ezrb (129375304): ezrin b [K08007]
ezra (129377394): ezrin a [K08007]
129360475: rap guanine nucleotide exchange factor 2-like isoform X1 [K08018]
rapgef6 (129373445): Rap guanine nucleotide exchange factor 6 [K08020]
ptprz1a (129355814): receptor-type tyrosine-protein phosphatase zeta [K08114; EC 3.1.3.48]
ptprz1b (129376088): receptor-type tyrosine-protein phosphatase zeta [K08114; EC 3.1.3.48]
triob (129367422): triple functional domain protein isoform X1 [K08810; EC 2.7.11.1]
129376321: triple functional domain protein isoform X1 [K08810; EC 2.7.11.1]
ank2b (129376805): ankyrin-2 [K09255]
129359710: ankyrin-3-like isoform X1 [K09259]
129368050: ankyrin-3-like isoform X1 [K09259]
129363375: myosin-10 isoform X1 [K10352]
129363431: myosin-9-like isoform X1 [K10352]
myh11a (129367320): myosin-11a isoform X1 [K10352]
129373749: myosin-11-like isoform X1 [K10352]
dynll1 (129366054): dynein light chain 1, cytoplasmic [K10418]
dynll2b (129368687): dynein, light chain, LC8-type 2b [K10418]
dynll2a (129369824): dynein, light chain, LC8-type 2a [K10418]
map2 (129361496): microtubule-associated protein 2 [K10430]
129378649: microtubule-associated protein 2 [K10430]
myl6 (129358034): myosin light polypeptide 6 [K12751]
zgc:153867 (129372422): myosin light polypeptide 6 isoform X1 [K12751]
myl9b (129358240): myosin regulatory light polypeptide 9b [K12755]
myl12.2 (129361728): myosin, light chain 12, genome duplicate 2 isoform X1 [K12757]
myl12.1 (129364717): myosin, light chain 12, genome duplicate 1 [K12757]
cd2ap (129369174): CD2-associated protein isoform X1 [K13738]
129359553: regulating synaptic membrane exocytosis protein 1 [K15291]
rims1b (129367328): regulating synaptic membrane exocytosis protein 1 [K15291]
129375531: ELKS/Rab6-interacting/CAST family member 1-like isoform X1 [K16072]
lrfn5b (129369027): leucine-rich repeat and fibronectin type-III domain-containing protein 5 [K16358]
lrfn5a (129374751): leucine-rich repeat and fibronectin type-III domain-containing protein 5 [K16358]
lrrc4ba (129373925): netrin-G3 ligand [K16360]
lrrc4bb (129377767): netrin-G3 ligand [K16360]
129353999: cytotoxic and regulatory T-cell molecule [K16361]
gldn (129369685): gliomedin [K16364]
iqgap1 (129354066): ras GTPase-activating-like protein IQGAP1 [K16848]
129359640: actin-related protein 2-B isoform X1 [K17260]
zgc:101810 (129379536): actin-related protein 2 isoform X1 [K17260]
129367684: myelin basic protein-like [K17269]
mbpb (129367685): myelin basic protein b isoform X1 [K17269]
mbpa (129375714): myelin basic protein isoform X1 [K17269]
prkcq (129351925): protein kinase C theta type [K18052; EC 2.7.11.13]
nphs2 (129351478): podocin [K18268]
129374595: actin-related protein 3-B [K18584]
129378694: actin-related protein 3 [K18584]
129363111: peripheral myelin protein 22 [K19289]
pmp22b (129367914): peripheral myelin protein 22 [K19289]
129353719: protein kinase C beta type-like isoform X1 [K19662; EC 2.7.11.13]
prkcbb (129363217): protein kinase C beta type isoform X1 [K19662; EC 2.7.11.13]
prkcg (129371521): LOW QUALITY PROTEIN: protein kinase C gamma type [K19663; EC 2.7.11.13]
mtss1la (129362568): metastasis suppressor protein 1 [K20128]
129367427: metastasis suppressor protein 1 [K20128]
129375784: metastasis suppressor protein 1 [K20128]
mtss2b (129379307): metastasis suppressor protein 1 [K20128]
dok2 (129366139): docking protein 2 [K20234]
grip1 (129352861): glutamate receptor-interacting protein 1 isoform X1 [K20251]
129354642: LOW QUALITY PROTEIN: glutamate receptor-interacting protein 2-like [K20251]
129370290: glutamate receptor-interacting protein 2-like isoform X1 [K20251]
129372866: LOW QUALITY PROTEIN: glutamate receptor-interacting protein 2-like [K20251]
caskin1 (129363900): caskin-1 isoform X1 [K21952]
129377483: LOW QUALITY PROTEIN: caskin-2-like [K21952]
wasla (129353376): neural Wiskott-Aldrich syndrome protein [K23612]
si:dkey-197j19.6 (129358271): neural Wiskott-Aldrich syndrome protein [K23612]
waslb (129375554): neural Wiskott-Aldrich syndrome protein [K23612]
sptbn2 (129368429): spectrin family protein isoform X1 [K23932]
129353494: band 4.1-like protein 1/2/3 [K23961]
epb41l2 (129368923): band 4.1-like protein 1/2/3 [K23961]
si:dkey-178k16.1 (129372245): band 4.1-like protein 1/2/3 [K23961]
129378058: band 4.1-like protein 1/2/3 [K23961]
mpp3a (129373971): MAGUK p55 subfamily member 3 [K24049]
129377713: MAGUK p55 subfamily member 3 [K24049]
nphs1 (129371341): nephrin [K24496]
129379005: SLIT and NTRK-like protein 1 [K25832]
slitrk2 (129362864): SLIT and NTRK-like protein 2 [K25833]
slitrk3a (129359005): SLIT and NTRK-like protein 3 [K25834]
129365388: SLIT and NTRK-like protein 3 [K25834]
slitrk5b (129361418): SLIT and NTRK-like protein 5 [K25836]
slitrk5 (129379079): SLIT and NTRK-like protein 5 [K25836]
slitrk6 (129379004): SLIT and NTRK-like protein 6 [K25837]
kirrel3b (129359295): Kirrel/Neph family protein [K25874]
kirrel2 (129371387): Kirrel/Neph family protein [K25874]
129377983: Kirrel/Neph family protein [K25874]
kirrel1a (129378160): Kirrel/Neph family protein [K25874]
ppfia2 (129351501): liprin-alpha [K26226]
ppfia1 (129352160): liprin-alpha [K26226]
ppfia4 (129356999): liprin-alpha [K26226]
ppfia3 (129373928): liprin-alpha [K26226]
129377643: liprin-alpha [K26226]
pals2a (129371477): MAGUK p55 subfamily member 6 [K28619]
pals2b (129378523): MAGUK p55 subfamily member 6 [K28619]
